Organism: Streptomyces griseus sub griseus NBRC 13350, genome GCF_000010605.1 (Actinomycetota); 5 of 5 orthologous groups of one pathway present.

- GcvP1, Glycine cleavage system protein P (pyridoxal-binding), N-terminal domain (COG0403; EC 1.4.4.2): SGR_RS30745 (WP_003970467.1, 961 aa)
- GcvP2, Glycine cleavage system protein P (pyridoxal-binding), C-terminal domain (COG1003; EC 1.4.4.2): SGR_RS30745 (WP_003970467.1, 961 aa)
- GcvT, Glycine cleavage system protein T (aminomethyltransferase) (COG0404; EC 2.1.2.10): SGR_RS10055 (WP_012378945.1, 371 aa)
- GcvH, Glycine cleavage system protein H (lipoate-binding) (COG0509): SGR_RS10060 (WP_010060008.1, 125 aa)
- Lpd, Dihydrolipoyl dehydrogenase (COG1249; EC 1.8.1.4): SGR_RS03290 (WP_012377991.1, 481 aa), SGR_RS12935 (WP_030702601.1, 479 aa), SGR_RS26580 (WP_003969604.1, 462 aa)

Pathway or system: Glycine cleavage.
